XMP biosynthesis via salvage pathway in Alishewanella jeotgali KCTC 22429

Class: Purine metabolism. Proteins placed by automatic annotation (unreviewed entries).

Sub-pathway: XMP from xanthine
Step 1 of 1: xanthine phosphoribosyltransferase (EC 2.4.2.22); hypoxanthine phosphoribosyltransferase (EC 2.4.2.8). Genes: gpt (AJE_13744, H3ZH80)
  XMP + diphosphate = xanthine + 5-phospho-alpha-D-ribose 1-diphosphate [RHEA:10800]
  GMP + diphosphate = guanine + 5-phospho-alpha-D-ribose 1-diphosphate [RHEA:25424]
  IMP + diphosphate = hypoxanthine + 5-phospho-alpha-D-ribose 1-diphosphate [RHEA:17973]
